# Starch and sucrose metabolism - Marinobacter sp. JH2
KEGG pathway marj00500
Organism: Marinobacter sp. JH2 (Prokaryotes > Bacteria > other Gammaproteobacteria > Marinobacter)
Genes are placed on KEGG's reference pathway by orthology. The organism may not use every step.
Class: Metabolism > Carbohydrate metabolism

[Reactions]
* D-Glucose 1-phosphate => UDP-glucose. UTP + D-Glucose 1-phosphate <=> Diphosphate + UDP-glucose (R00289, EC 2.7.7.9). Catalysed by UTP--glucose-1-phosphate uridylyltransferase: gtaB (MARI_13280).
* D-Glucose 1-phosphate <=> D-Glucose 6-phosphate (R08639, EC 5.4.2.2). Catalysed by phosphomannomutase / phosphoglucomutase: MARI_30910.
* D-Glucose 6-phosphate <=> D-Fructose 6-phosphate (R00771, EC 5.3.1.9). Catalysed by glucose-6-phosphate isomerase: pgi (MARI_23690).
* D-Fructose => D-Fructose 6-phosphate. ATP + D-Fructose <=> ADP + D-Fructose 6-phosphate (R00760, EC 2.7.1.4). Catalysed by fructokinase: mak (MARI_15630).
* Sucrose <=> D-Fructose + D-Glucose 1-phosphate. Sucrose + Orthophosphate <=> D-Fructose + D-Glucose 1-phosphate (R00803, EC 2.4.1.7). Catalysed by sucrose phosphorylase: ycjM (MARI_04990).
